# Solute transport > primary active transport > P-type ATPase superfamily > P3 family > P3A-type proton-translocating ATPase (AHA)

Organism: Tripterygium wilfordii
Source: MapMan bin assignment (PLAZA 5.0)

Genes assigned to this bin (13):
TWI12G1019 TWI14G0403 TWI18G1103 TWI23G1262 TWI32G0768 TWI32G1164 TWI34G0340 TWI34G1378 TWI34G1486 TWI59G0370 TWI60G1321 TWI63G0285 TWI81G0433

Identifier: 24.1.2.3.1
Parent bin: Solute transport > primary active transport > P-type ATPase superfamily > P3 family
